One subsystem of EMBL GEMs Sporanaerobacter acetigenes DSM 13106, a genome-scale metabolic model of Sporanaerobacter acetigenes DSM 13106: 29 reactions.
The model file names no subsystems; reactions are grouped by the subsystem or pathway that their identifiers have in BiGG, VMH, KEGG or MetaCyc, so a group may be only a fragment of its pathway.

reaction | equation | compartment | EC | gene rule | PMID
(R)-Propane-1,2-diol transport via diffusion (extracellular to periplasm) | (R)-Propane-1,2-diol [extracellular space] <=> (R)-Propane-1,2-diol [periplasm] | several | - | - | -
5-Dehydro-D-gluconate transport via diffusion (extracellular to periplasm) | 5-Dehydro-D-gluconate [extracellular space] <=> 5-Dehydro-D-gluconate [periplasm] | several | - | - | -
Acetoacetate transport via diffusion (extracellular to periplasm) | Acetoacetate [extracellular space] <=> Acetoacetate [periplasm] | several | - | - | -
N-acetylmuramate transport via diffusion (extracellular to periplasm) | N-Acetylmuramate [extracellular space] => N-Acetylmuramate [periplasm] | several | - | - | -
Adenine transport via diffusion (extracellular to periplasm) | Adenine [extracellular space] <=> Adenine [periplasm] | several | - | - | -
L-alanine transport via diffusion (extracellular to periplasm) | L-Alanine [extracellular space] <=> L-Alanine [periplasm] | several | - | - | -
GlcNAc-anhMurNAc transport via diffusion (extracellular to periplasm) | N-Acetyl-D-glucosamine(anhydrous)N-Acetylmuramic acid [extracellular space] <=> N-Acetyl-D-glucosamine(anhydrous)N-Acetylmuramic acid [periplasm] | several | - | - | -
Butyrate transport via diffusion (extracellular to periplasm) | Butyrate (n-C4:0) [extracellular space] <=> Butyrate (n-C4:0) [periplasm] | several | - | - | -
Cadmium (Cd+2) transport via diffusion (extracellular to periplasm) | Cadmium [extracellular space] <=> Cadmium [periplasm] | several | - | - | -
L-Cysteinylglycine transport via diffusion (extracellular to periplasm) | Cys-Gly [extracellular space] <=> Cys-Gly [periplasm] | several | - | - | -
Copper (Cu+2) transport via diffusion (extracellular to periplasm) | Cu2+ [extracellular space] <=> Cu2+ [periplasm] | several | - | - | -
Fructoselysine transporter via diffusion (extracellular) | Fructoselysine [extracellular space] <=> Fructoselysine [periplasm] | several | - | - | -
Glycerophoglycerol transport via diffusion (extracellular to periplasm) | Glycerophosphoglycerol [extracellular space] <=> Glycerophosphoglycerol [periplasm] | several | - | - | -
Glucose transport via diffusion (extracellular to periplasm) | D-Glucose [extracellular space] <=> D-Glucose [periplasm] | several | - | - | -
Glycine transport via diffusion (extracellular to periplasm) | Glycine [extracellular space] <=> Glycine [periplasm] | several | - | - | -
H2O transport via diffusion (extracellular to periplasm) | H2O [extracellular space] <=> H2O [periplasm] | several | - | none (spontaneous) | -
Hexanoate transport via diffusion (extracellular to periplasm) | Hexanoate (n-C6:0) [extracellular space] <=> Hexanoate (n-C6:0) [periplasm] | several | - | - | -
Hypoxanthine transport via diffusion (extracellular to periplasm) | Hypoxanthine [extracellular space] <=> Hypoxanthine [periplasm] | several | - | - | -
L-isoleucine transport via diffusion (extracellular to periplasm) | L-Isoleucine [extracellular space] <=> L-Isoleucine [periplasm] | several | - | - | -
L-alanyl-L-glutamate transport via diffusion (extracellular to periplasm) | L-alanine-L-glutamate [extracellular space] <=> L-alanine-L-glutamate [periplasm] | several | - | - | -
Nicotinic acid transport via diffusion (extracellular to periplasm) | Nicotinate [extracellular space] <=> Nicotinate [periplasm] | several | - | - | -
Ammonia transport via diffusion (extracellular to periplasm) | Ammonium [extracellular space] <=> Ammonium [periplasm] | several | - | none (spontaneous) | -
Nitrite transport via diffusion (extracellular to periplasm) | Nitrite [extracellular space] <=> Nitrite [periplasm] | several | - | - | -
L-Prolinylglycine transport via diffusion (extracellular to periplasm) | L-Prolinylglycine [extracellular space] <=> L-Prolinylglycine [periplasm] | several | - | - | -
Putrescine transport via diffusion (extracellular to periplasm) | Putrescine [extracellular space] <=> Putrescine [periplasm] | several | - | - | -
Pyridoxamine transport via diffusion (extracellular) | Pyridoxamine [extracellular space] <=> Pyridoxamine [periplasm] | several | - | - | -
Raffinose transport transport via diffusion extracellular to periplasm | Raffinose [extracellular space] <=> Raffinose [periplasm] | several | - | - | -
Shikimate transport via diffusion (extracellular to periplasm) | Shikimate [extracellular space] <=> Shikimate [periplasm] | several | - | - | -
L-valine transport via diffusion (extracellular to periplasm) | L-Valine [extracellular space] <=> L-Valine [periplasm] | several | - | - | -

Subsystem: Transport, Outer Membrane Porin